Organism: Elaeis guineensis
Source: MapMan bin assignment (PLAZA 5.0)

Genes assigned to this bin (3):
- p5.00_sc00002_p0373
- p5.00_sc00016_p0102
- p5.00_sc00024_p0001

MapMan bin: Cell cycle organisation > cell cycle control > cyclin-dependent regulation > cyclin-dependent protein kinase complex > catalytic component CDKA
Identifier: 13.1.1.2.1
Parent bin: Cell cycle organisation > cell cycle control > cyclin-dependent regulation > cyclin-dependent protein kinase complex
